One subsystem of phaeogem Ectocarpus subulatus, a genome-scale metabolic model of Ectocarpus subulatus: 4 reactions and 34 genes.

1. (S)-2-acetolactate pyruvate-lyase (carboxylating)
   H+ + 2 pyruvate -> (S)-2-acetolactate + CO2  (cytosol)
   Genes: (predicted_Ecto_sp1_M_contig5239_12757_1_vs_scaffold416) or (predicted_Ecto_sp5_F_contig19509_4823_1_vs_scaffold416) or (predicted_H_elongata_contig31_9179_1_vs_scaffold416) or (predicted_H_paniculata_contig57601_13336_1_vs_scaffold416) or (predicted_H_elongata_contig146745_3174_1_vs_scaffold416) or (predicted_Ecto_sp3_F_contig67_14774_1_vs_scaffold416) or (predicted_S_latissima_F_contig2461_7719_1_vs_scaffold416) or (predicted_D_dichotoma_M_contig2075_6708_1_vs_scaffold416) or (predicted_Ecto_sp2_M_contig11437_1109_1_vs_scaffold416) or (predicted_E_fasciculatus_M_contig739_17074_1_vs_scaffold416) or (predicted_L_elsbetiae_contig361_10574_1_vs_scaffold416) or (predicted_Ecto_sp1_M_contig3772_9924_1_vs_scaffold416) or (predicted_Ecto_sp2_M_contig5676_12345_1_vs_scaffold416) or (predicted_Ecto_sp1_M_contig12022_1358_1_vs_scaffold416) or (predicted_E_crouaniorum_2c_M_contig239_7143_1_vs_scaffold416) or (predicted_H_paniculata_contig50766_12359_1_vs_scaffold416) or (predicted_C_linearis_contig159_3528_1_vs_scaffold416) or (predicted_Ecto_sp5_F_contig11843_1344_1_vs_scaffold416) or (predicted_H_elongata_contig20719_5940_1_vs_scaffold416) or (predicted_Ecto_sp2_M_contig1187_1413_1_vs_scaffold416) or (predicted_E_fasciculatus_M_contig203_6781_1_vs_scaffold416)

2. (R)-2,3-Dihydroxy-3-methylbutanoate:NADP+ oxidoreductase (isomerizing)
   (S)-2-acetolactate + NADPH + H+ -> (2R)-2,3-dihydroxy-3-methylbutanoate + NADP+  (cytosol)
   Genes: (EsuBft696_9) or (EsuBft100_18) or (EsuBft2541_2) or (EsuBft4776_4) or (EsuBft696_10)

3. (R)-2,3-Dihydroxy-3-methylbutanoate hydro-lyase
   (2R)-2,3-dihydroxy-3-methylbutanoate -> 3-methyl-2-oxobutanoate + H2O  (cytosol)
   Genes: (EsuBft252_6) or (EsuBft252_7)

4. L-Valine:2-oxoglutarate aminotransferase
   L-valine + 2-oxoglutarate <-> L-glutamate + 3-methyl-2-oxobutanoate  (cytosol)
   Genes: (EsuBft35_30) or (EsuBft35_28) or (EsuBft101_6) or (EsuBft35_33) or (EsuBft35_33 and EsuBft35_30) or (EsuBft35_29) or (EsuBft35_34)

Subsystem: L-valine biosynthesis